Pinene, camphor and geraniol degradation - Roseobacter ponti
KEGG pathway rpon00907
Organism: Roseobacter ponti (Prokaryotes > Bacteria > Alphaproteobacteria > Roseobacter)
The steps and any description are KEGG's general ones. This genome's genes are matched to them by orthology.
Class: Metabolism > Metabolism of terpenoids and polyketides

Reactions
* 3-Hydroxy-3-(4-methylpent-3-en-1-yl)glutaryl-CoA => 7-Methyl-3-oxo-6-octenoyl-CoA. 3-Hydroxy-3-(4-methylpent-3-en-1-yl)glutaryl-CoA <=> 7-Methyl-3-oxo-6-octenoyl-CoA + Acetate (R08090, EC 4.1.3.4). Catalysed by hydroxymethylglutaryl-CoA lyase: G3256_06560.
* (2E)-5-Methylhexa-2,4-dienoyl-CoA => 3-Hydroxy-5-methylhex-4-enoyl-CoA. (2E)-5-Methylhexa-2,4-dienoyl-CoA + H2O <=> 3-Hydroxy-5-methylhex-4-enoyl-CoA (R08093, EC 4.2.1.17). Catalysed by 3-hydroxyacyl-CoA dehydrogenase / enoyl-CoA hydratase / 3-hydroxybutyryl-CoA epimerase: G3256_13895.
* 3-Hydroxy-5-methylhex-4-enoyl-CoA => 5-Methyl-3-oxo-4-hexenoyl-CoA. 3-Hydroxy-5-methylhex-4-enoyl-CoA + NAD+ <=> 5-Methyl-3-oxo-4-hexenoyl-CoA + NADH + H+ (R08094, EC 1.1.1.35). Catalysed by 3-hydroxyacyl-CoA dehydrogenase / enoyl-CoA hydratase / 3-hydroxybutyryl-CoA epimerase: G3256_13895.
* cis-2-Methyl-5-isopropylhexa-2,5-dienoyl-CoA => 3-Hydroxy-2,6-dimethyl-5-methylene-heptanoyl-CoA. cis-2-Methyl-5-isopropylhexa-2,5-dienoyl-CoA + H2O <=> 3-Hydroxy-2,6-dimethyl-5-methylene-heptanoyl-CoA (R06411, EC 4.2.1.17). Catalysed by 3-hydroxyacyl-CoA dehydrogenase / enoyl-CoA hydratase / 3-hydroxybutyryl-CoA epimerase: G3256_13895.
* trans-2-Methyl-5-isopropylhexa-2,5-dienoyl-CoA => 3-Hydroxy-2,6-dimethyl-5-methylene-heptanoyl-CoA. trans-2-Methyl-5-isopropylhexa-2,5-dienoyl-CoA + H2O <=> 3-Hydroxy-2,6-dimethyl-5-methylene-heptanoyl-CoA (R06412, EC 4.2.1.17). Catalysed by 3-hydroxyacyl-CoA dehydrogenase / enoyl-CoA hydratase / 3-hydroxybutyryl-CoA epimerase: G3256_13895.
